Organism: Callipepla squamata. Proteins placed by automatic annotation (unreviewed entries).

Sub-pathway: betaine aldehyde from choline (cytochrome c reductase route)
Step 1 of 1: choline dehydrogenase (EC 1.1.99.1). Genes: ASZ78_003177 (A0A226MTJ9)
  choline + A = betaine aldehyde + AH2 [RHEA:17433]

Pathway: betaine biosynthesis via choline pathway (amine and polyamine biosynthesis) in Callipepla squamata.
